Organism: Salvia bowleyana
Source: MapMan bin assignment (PLAZA 5.0)

Genes assigned to this bin (2):
- SalBow4G2890
- SalBow4G3187

MapMan bin: Protein homeostasis > protein quality control > ribosome-associated chaperone activities > NAC chaperone heterodimer > subunit alpha
Identifier: 19.1.2.1.1
Parent bin: Protein homeostasis > protein quality control > ribosome-associated chaperone activities > NAC chaperone heterodimer
